# Viral life cycle - HIV-1 - Dermacentor albipictus (winter tick)
KEGG pathway dalb03250
Organism: Dermacentor albipictus (winter tick) (Eukaryotes > Animals > other Arthropods > Chelicerates)
Derived from the reference map by orthology, which does not show that the pathway is active here.
Class: Genetic Information Processing > Information processing in viruses

Interactions and regulation (reference wiring, genes placed by orthology)
Hrs binds TSG101.
Ran binds emb.
Cdk9 phosphorylates NELF-B group (NELF-B, Nelf-E, 139052451 [WHSC2], 139057450 [WHSC2], 135919846 [COBRA1]) and spt4/Spt5.

Genes
BicD (135912343): (RefSeq) protein bicaudal [K18739]
fal (135906445): (RefSeq) deoxynucleoside triphosphate triphosphohydrolase SAMHD1 [K22544; EC 3.1.5.-]
135915192: peptidyl-prolyl cis-trans isomerase NIMA-interacting 1-like [K09578; EC 5.2.1.8]
dod (135921565): (RefSeq) peptidyl-prolyl cis-trans isomerase NIMA-interacting 1 [K09578; EC 5.2.1.8]
Snr1 (135915453): (RefSeq) SWI/SNF-related matrix-associated actin-dependent regulator of chromatin subfamily [K11648]
Tnpo-SR (135912105): (RefSeq) transportin-3 isoform X1 [K15436]
nej (135917495): (RefSeq) CREB-binding protein isoform X2 [K04498; EC 2.3.1.48]
Gcn5 (135919436): (RefSeq) histone acetyltransferase KAT2A [K06062; EC 2.3.1.48]
Cdk9 (139052353): (RefSeq) cyclin-dependent kinase 9 [K02211; EC 2.7.11.22, 2.7.11.23]
CycT (135920394): (RefSeq) cyclin-T2 [K15188]
Su(Tpl) (135909629): (RefSeq) RNA polymerase II elongation factor ELL [K15183]
139052451: negative elongation factor A-like isoform X1 [K15179]
139057450: negative elongation factor A-like isoform X1 [K15179]
NELF-B (135904816): (RefSeq) negative elongation factor [K15180]
135919846: negative elongation factor B-like isoform X1 [K15180]
TH1 (135908576): (RefSeq) negative elongation factor
Nelf-E (135914432): (RefSeq) negative elongation factor E isoform X1 [K15182]
spt4 (135919337): (RefSeq) transcription elongation factor SPT4-A [K15171]
Spt5 (139049478): (RefSeq) transcription elongation factor SPT5 [K15172]
emb (135912112): (RefSeq) exportin-1 [K14290]
Ran (135912548): (RefSeq) GTP-binding nuclear protein Ran [K07936]
135904082: proprotein convertase subtilisin/kexin type 4-like isoform X1 [K01349; EC 3.4.21.75]
Hrs (135912919): (RefSeq) hepatocyte growth factor-regulated tyrosine kinase substrate isoform X1 [K12182]
TSG101 (135920503): (RefSeq) tumor susceptibility gene 101 protein isoform X1 [K12183]
Vps20 (139048630): (RefSeq) charged multivesicular body protein 6-A [K12195]
shrb (139054183): (RefSeq) charged multivesicular body protein 4b [K12194]
ALiX (139059086): (RefSeq) programmed cell death 6-interacting protein isoform X1 [K12200]
Vps4 (135913410): (RefSeq) vacuolar protein sorting-associated protein 4 [K12196]
135918520: vacuolar protein sorting-associated protein 4B-like [K12196]
135918521: vacuolar protein sorting-associated protein 4A-like [K12196]
135918524: vacuolar protein sorting-associated protein 4B-like [K12196]
135918534: vacuolar protein sorting-associated protein 4-like [K12196]
135918537: vacuolar protein sorting-associated protein 4A-like [K12196]
139050833: vacuolar protein sorting-associated protein 4A-like [K12196]
